Galactose metabolism in Formicarius rufipectus

Class: Carbohydrate metabolism. Proteins placed by automatic annotation (unreviewed entries).

Member: aldose 1-epimerase (EC 5.1.3.3). Genes: Galm (FORRUF_R04033, A0A7L0NTG3)
  alpha-D-glucose = beta-D-glucose [RHEA:10264]
  alpha-D-galactose = beta-D-galactose [RHEA:28675]
Member: UDP-glucose--hexose-1-phosphate uridylyltransferase (EC 2.7.7.12). Genes: Galt (FORRUF_R11830, A0A7L0N260)
  alpha-D-galactose 1-phosphate + UDP-alpha-D-glucose = alpha-D-glucose 1-phosphate + UDP-alpha-D-galactose [RHEA:13989]
